Organism: Populus alba x Populus glandulosa

Ligands in cell-cell communication lists:
Pag.A02G000831.1.v3.1: listed by PlantPhoneDB; from orthologs
Pag.A06G002803.1.v3.1: listed by PlantPhoneDB; from orthologs
Pag.A10G001593.7.v3.1: listed by PlantPhoneDB; from orthologs
Pag.A17G001322.1.v3.1: listed by PlantPhoneDB; from orthologs
Pag.B06G002584.1.v3.1: listed by PlantPhoneDB; from orthologs
Pag.B10G001354.1.v3.1: listed by PlantPhoneDB; from orthologs
Pag.B17G001282.1.v3.1: listed by PlantPhoneDB; from orthologs
Pag.B17G001282.4.v3.1: listed by PlantPhoneDB; from orthologs
Pag.B17G001317.2.v3.1: listed by PlantPhoneDB; from orthologs
Pag.B17G001317.4.v3.1: listed by PlantPhoneDB; from orthologs

Receptor: Pag.B05G002614.1.v3.1